UDP-α-D-galacturonate biosynthesis I (from UDP-D-glucuronate)

Organism: Ricinus communis
Source: CastorbeanCyc enzyme list, placed on PMN pathways by enzyme name (computationally predicted pathway/genome database)

Reaction steps:
1. UDP-α-D-glucuronate => UDP-α-D-galacturonate (EC 5.1.3.6; UDP-GLUCURONATE-4-EPIMERASE-RXN)
   enzyme: UDP-glucuronate 4-epimerase, encoded by 30146.T000053, 29629.T000093, 30174.T000257, 30190.T000249, 29783.T000019, 31923.T000001

Genes (6): 30146.T000053, 29629.T000093, 30174.T000257, 30190.T000249, 29783.T000019, 31923.T000001

Identifier: PWY-4861
Synonyms: UDP-galacturonic acid biosynthesis; UDP-GalA biosynthesis; UDP-D-galacturonate biosynthesis I (from UDP-D-glucuronate)
Pathway class: UDP-sugar Biosynthesis
Part of: UDP-sugars interconversion
Evidence in the reference record: computational

Summary (from the reference record of this pathway):
General Information: Galacturonate (GalA) is a major sugar residue of plant polysaccharides and a minor component of some plant arabinogalactan proteins [PMID 8727785]. GalA is also found in various cell-surface polysaccharides of different Gram-negative and Gram-positive bacteria (for review, see [PMID 15563616]). The incorporation of GalA into those polysaccharides is performed by transfer of the GalA residue from its activated nucleotide-sugar form: UDP-α-D-galacturonate (UDP-GalA). This nucleotide sugar is formed through the conversion of UDP-α-D-glucuronate (UDP-GlcA) to UDP-GalA by a nucleotide-sugar 4-epimerase. For some plants, the UDP-α-D-glucuronate biosynthesis (from myo-inositol) leading to the formation of UDP-GlcA from myo-inositol was shown to be a major source of UDP-GalA. However, myo-inositol is not always a quantitatively important source of carbon for cell wall uronide and pentose units.
